Glycerophospholipid metabolism in Stenotrophomonas daejeonensis JCM 16244
Subsystem of EMBL GEMs Stenotrophomonas daejeonensis JCM 16244, a genome-scale metabolic model of Stenotrophomonas daejeonensis JCM 16244. It holds 133 reactions and 14 genes.
The model file names no subsystems; reactions are grouped by the subsystem or pathway that their identifiers have in BiGG, VMH, KEGG or MetaCyc, so a group may be only a fragment of its pathway.

1. 2-acyl-glycerophospho-ethanolamine acyltransferase (n-C12:0)
   2-Acyl-sn-glycero-3-phosphoethanolamine (n-C12:0) + ATP + Dodecanoate (n-C12:0) -> AMP + Phosphatidylethanolamine (didodecanoyl, n-C12:0) + Diphosphate  (cytosol)
   Genes: WP_057641424.1

2. 2-acyl-glycerophospho-ethanolamine acyltransferase (n-C14:0)
   2-Acyl-sn-glycero-3-phosphoethanolamine (n-C14:0) + ATP + Tetradecanoate (n-C14:0) -> AMP + Phosphatidylethanolamine (ditetradecanoyl, n-C14:0) + Diphosphate  (cytosol)
   Genes: WP_057641424.1

3. 2-acyl-glycerophospho-ethanolamine acyltransferase (n-C14:1)
   2-Acyl-sn-glycero-3-phosphoethanolamine (n-C14:1) + ATP + Tetradecenoate (n-C14:1) -> AMP + Phosphatidylethanolamine (ditetradec-7-enoyl, n-C14:1) + Diphosphate  (cytosol)
   Genes: WP_057641424.1

4. 2-acyl-glycerophospho-ethanolamine acyltransferase (n-C16:0), EC 2.3.1.40
   2-Acyl-sn-glycero-3-phosphoethanolamine (n-C16:0) + ATP + Hexadecanoate (n-C16:0) -> AMP + Phosphatidylethanolamine (dihexadecanoyl, n-C16:0) + Diphosphate  (cytosol)
   Genes: WP_057641424.1

5. 2-acyl-glycerophospho-ethanolamine acyltransferase (n-C16:1)
   2-Acyl-sn-glycero-3-phosphoethanolamine (n-C16:1) + ATP + Hexadecenoate (n-C16:1) -> AMP + Phosphatidylethanolamine (dihexadec-9enoyl, n-C16:1) + Diphosphate  (cytosol)
   Genes: WP_057641424.1

6. 2-acyl-glycerophospho-ethanolamine acyltransferase (n-C18:0), EC 2.3.1.40
   2-Acyl-sn-glycero-3-phosphoethanolamine (n-C18:0) + ATP + Octadecanoate (n-C18:0) -> AMP + Phosphatidylethanolamine (dioctadecanoyl, n-C18:0) + Diphosphate  (cytosol)
   Genes: WP_057641424.1

7. 2-acyl-glycerophospho-ethanolamine acyltransferase (n-C18:1)
   2-Acyl-sn-glycero-3-phosphoethanolamine (n-C18:1) + ATP + Octadecenoate (n-C18:1) -> AMP + Phosphatidylethanolamine (dioctadec-11-enoyl, n-C18:1) + Diphosphate  (cytosol)
   Genes: WP_057641424.1

8. 2-acyl-glycerophospho-glycerol acyltransferase (n-C12:0)
   2-Acyl-sn-glycero-3-phosphoglycerol (n-C12:0) + ATP + Dodecanoate (n-C12:0) -> AMP + Phosphatidylglycerol (didodecanoyl, n-C12:0) + Diphosphate  (cytosol)
   Genes: WP_057641424.1

9. 2-acyl-glycerophospho-glycerol acyltransferase (n-C14:0)
   2-Acyl-sn-glycero-3-phosphoglycerol (n-C14:0) + ATP + Tetradecanoate (n-C14:0) -> AMP + Phosphatidylglycerol (ditetradecanoyl, n-C14:0) + Diphosphate  (cytosol)
   Genes: WP_057641424.1

10. 2-acyl-glycerophospho-glycerol acyltransferase (n-C14:1)
   2-Acyl-sn-glycero-3-phosphoglycerol (n-C14:1) + ATP + Tetradecenoate (n-C14:1) -> AMP + Phosphatidylglycerol (ditetradec-7-enoyl, n-C14:1) + Diphosphate  (cytosol)
   Genes: WP_057641424.1

11. 2-acyl-glycerophospho-glycerol acyltransferase (n-C16:0)
   2-Acyl-sn-glycero-3-phosphoglycerol (n-C16:0) + ATP + Hexadecanoate (n-C16:0) -> AMP + Phosphatidylglycerol (dihexadecanoyl, n-C16:0) + Diphosphate  (cytosol)
   Genes: WP_057641424.1

12. 2-acyl-glycerophospho-glycerol acyltransferase (n-C16:1)
   2-Acyl-sn-glycero-3-phosphoglycerol (n-C16:1) + ATP + Hexadecenoate (n-C16:1) -> AMP + Phosphatidylglycerol (dihexadec-9-enoyl, n-C16:1) + Diphosphate  (cytosol)
   Genes: WP_057641424.1

13. 2-acyl-glycerophospho-glycerol acyltransferase (n-C18:0)
   2-Acyl-sn-glycero-3-phosphoglycerol (n-C18:0) + ATP + Octadecanoate (n-C18:0) -> AMP + Phosphatidylglycerol (dioctadecanoyl, n-C18:0) + Diphosphate  (cytosol)
   Genes: WP_057641424.1

14. 2-acyl-glycerophospho-glycerol acyltransferase (n-C18:1)
   2-Acyl-sn-glycero-3-phosphoglycerol (n-C18:1) + ATP + Octadecenoate (n-C18:1) -> AMP + Phosphatidylglycerol (dioctadec-11-enoyl, n-C18:1) + Diphosphate  (cytosol)
   Genes: WP_057641424.1

15. Glycerol-3-phosphate dehydrogenase (NADP), EC 1.1.1.94
   Dihydroxyacetone phosphate + H+ + NADPH -> Glycerol 3-phosphate + NADP+  (cytosol)
   Genes: WP_057640176.1

16. Glycerol-3-phosphate acyltransferase (C12:0), EC 2.3.1.15
   Dodecanoyl-ACP (n-C12:0ACP) + Glycerol 3-phosphate -> 1-dodecanoyl-sn-glycerol 3-phosphate + Acyl carrier protein  (cytosol)
   Genes: WP_057640219.1

17. 1-tetradecanoyl-sn-glycerol 3-phosphate O-acyltransferase (n-C12:0), EC 2.3.1.51
   1-dodecanoyl-sn-glycerol 3-phosphate + Dodecanoyl-ACP (n-C12:0ACP) -> Acyl carrier protein + 1,2-didodecanoyl-sn-glycerol 3-phosphate  (cytosol)
   Genes: WP_057639529.1 or WP_057640965.1

18. CDP-diacylglycerol synthetase (n-C12:0), EC 2.7.7.41
   CTP + H+ + 1,2-didodecanoyl-sn-glycerol 3-phosphate -> CDP-1,2-didodecanoylglycerol + Diphosphate  (cytosol)
   Genes: WP_057640034.1

19. Phosphatidylglycerol synthase (n-C12:0), EC 2.7.8.5
   CDP-1,2-didodecanoylglycerol + Glycerol 3-phosphate -> CMP + H+ + Phosphatidylglycerophosphate (didodecanoyl, n-C12:0)  (cytosol)
   Genes: WP_057641666.1

20. Phosphatidylglycerol phosphate phosphatase (n-C14:0), EC 3.1.3.27
   H2O + Phosphatidylglycerophosphate (didodecanoyl, n-C12:0) -> Phosphatidylglycerol (didodecanoyl, n-C12:0) + Phosphate  (cytosol)
   Genes: WP_057641971.1

21. Phosphatidylserine syntase (n-C12:0), EC 2.7.8.8
   CDP-1,2-didodecanoylglycerol + L-Serine -> CMP + H+ + Phosphatidylserine (didodecanoyl, n-C12:0)  (cytosol)
   Genes: WP_057641322.1

22. Phosphatidylserine decarboxylase (n-C12:0), EC 4.1.1.65
   H+ + Phosphatidylserine (didodecanoyl, n-C12:0) -> CO2 + Phosphatidylethanolamine (didodecanoyl, n-C12:0)  (cytosol)
   Genes: WP_057640864.1

23. Phosphatidate phosphatase (n-C12:0)
   H2O + 1,2-didodecanoyl-sn-glycerol 3-phosphate -> 1,2-Diacyl-sn-glycerol (didodecanoyl, n-C12:0) + Phosphate  (cytosol)
   Genes: WP_057641971.1

24. Diacylglycerol kinase (n-C12:0)
   1,2-Diacyl-sn-glycerol (didodecanoyl, n-C12:0) + ATP -> ADP + H+ + 1,2-didodecanoyl-sn-glycerol 3-phosphate  (cytosol)
   Genes: WP_057641114.1

25. Glycerol-3-phosphate acyltransferase (C14:0), EC 2.3.1.15
   Glycerol 3-phosphate + Myristoyl-ACP (n-C14:0ACP) -> 1-tetradecanoyl-sn-glycerol 3-phosphate + Acyl carrier protein  (cytosol)

26. 1-tetradecanoyl-sn-glycerol 3-phosphate O-acyltransferase (n-C14:0), EC 2.3.1.51
   1-tetradecanoyl-sn-glycerol 3-phosphate + Myristoyl-ACP (n-C14:0ACP) -> Acyl carrier protein + 1,2-ditetradecanoyl-sn-glycerol 3-phosphate  (cytosol)
   Genes: WP_057639529.1

27. CDP-diacylglycerol synthetase (n-C14:0), EC 2.7.7.41
   CTP + H+ + 1,2-ditetradecanoyl-sn-glycerol 3-phosphate -> CDP-1,2-ditetradecanoylglycerol + Diphosphate  (cytosol)
   Genes: WP_057640034.1

28. Phosphatidylglycerol synthase (n-C14:0)
   CDP-1,2-ditetradecanoylglycerol + Glycerol 3-phosphate -> CMP + H+ + Phosphatidylglycerophosphate (ditetradecanoyl, n-C14:0)  (cytosol)
   Genes: WP_057641666.1

29. Phosphatidylglycerol phosphate phosphatase (n-C14:0)
   H2O + Phosphatidylglycerophosphate (ditetradecanoyl, n-C14:0) -> Phosphatidylglycerol (ditetradecanoyl, n-C14:0) + Phosphate  (cytosol)
   Genes: WP_057641971.1

30. Phosphatidate phosphatase (n-C14:0)
   H2O + 1,2-ditetradecanoyl-sn-glycerol 3-phosphate -> 1,2-Diacyl-sn-glycerol (ditetradecanoyl, n-C14:0) + Phosphate  (cytosol)
   Genes: WP_057641971.1

31. Diacylglycerol kinase (n-C14:0)
   1,2-Diacyl-sn-glycerol (ditetradecanoyl, n-C14:0) + ATP -> ADP + H+ + 1,2-ditetradecanoyl-sn-glycerol 3-phosphate  (cytosol)
   Genes: WP_057641114.1

32. Glycerol-3-phosphate acyltransferase (C14:1), EC 2.3.1.15
   Glycerol 3-phosphate + Cis-tetradec-7-enoyl-[acyl-carrier protein] (n-C14:1) -> 1-tetradec-7-enoyl-sn-glycerol 3-phosphate + Acyl carrier protein  (cytosol)

33. 1-tetradec-7-enoyl-sn-glycerol 3-phosphate O-acyltransferase (n-C14:1), EC 2.3.1.51
   1-tetradec-7-enoyl-sn-glycerol 3-phosphate + Cis-tetradec-7-enoyl-[acyl-carrier protein] (n-C14:1) -> Acyl carrier protein + 1,2-ditetradec-7-enoyl-sn-glycerol 3-phosphate  (cytosol)
   Genes: WP_057639529.1

34. CDP-diacylglycerol synthetase (n-C14:1), EC 2.7.7.41
   CTP + H+ + 1,2-ditetradec-7-enoyl-sn-glycerol 3-phosphate -> CDP-1,2-ditetradec-7-enoylglycerol + Diphosphate  (cytosol)
   Genes: WP_057640034.1

35. Phosphatidylglycerol synthase (n-C14:1)
   CDP-1,2-ditetradec-7-enoylglycerol + Glycerol 3-phosphate -> CMP + H+ + Phosphatidylglycerophosphate (ditetradec-7-enoyl, n-C14:1)  (cytosol)
   Genes: WP_057641666.1

36. Phosphatidylglycerol phosphate phosphatase (n-C14:1)
   H2O + Phosphatidylglycerophosphate (ditetradec-7-enoyl, n-C14:1) -> Phosphatidylglycerol (ditetradec-7-enoyl, n-C14:1) + Phosphate  (cytosol)
   Genes: WP_057641971.1

37. Phosphatidate phosphatase (n-C14:1)
   H2O + 1,2-ditetradec-7-enoyl-sn-glycerol 3-phosphate -> 1,2-Diacyl-sn-glycerol (ditetradec-7-enoyl, n-C14:1) + Phosphate  (cytosol)
   Genes: WP_057641971.1

38. Diacylglycerol kinase (n-C14:1)
   1,2-Diacyl-sn-glycerol (ditetradec-7-enoyl, n-C14:1) + ATP -> ADP + H+ + 1,2-ditetradec-7-enoyl-sn-glycerol 3-phosphate  (cytosol)
   Genes: WP_057641114.1

39. Glycerol-3-phosphate acyltransferase (C16:0), EC 2.3.1.15
   Glycerol 3-phosphate + Palmitoyl-ACP (n-C16:0ACP) -> 1-hexadecanoyl-sn-glycerol 3-phosphate + Acyl carrier protein  (cytosol)
   Genes: WP_057640219.1

40. 1-hexadecanoyl-sn-glycerol 3-phosphate O-acyltransferase (n-C16:0), EC 2.3.1.51
   1-hexadecanoyl-sn-glycerol 3-phosphate + Palmitoyl-ACP (n-C16:0ACP) -> Acyl carrier protein + 1,2-dihexadecanoyl-sn-glycerol 3-phosphate  (cytosol)
   Genes: WP_057639529.1 or WP_057640965.1

41. CDP-diacylglycerol synthetase (n-C16:0), EC 2.7.7.41
   CTP + H+ + 1,2-dihexadecanoyl-sn-glycerol 3-phosphate -> CDP-1,2-dihexadecanoylglycerol + Diphosphate  (cytosol)
   Genes: WP_057640034.1

42. CDPPT160
   CDP-1,2-dihexadecanoylglycerol + Myo-Inositol -> CMP + H+ + Phosphatidyl 1D myo inositol  (cytosol)

43. Phosphatidylglycerol synthase (n-C16:0), EC 2.7.8.5
   CDP-1,2-dihexadecanoylglycerol + Glycerol 3-phosphate -> CMP + H+ + Phosphatidylglycerophosphate (dihexadecanoyl, n-C16:0)  (cytosol)
   Genes: WP_057641666.1

44. Phosphatidylglycerol phosphate phosphatase (n-C16:0), EC 3.1.3.27
   H2O + Phosphatidylglycerophosphate (dihexadecanoyl, n-C16:0) -> Phosphatidylglycerol (dihexadecanoyl, n-C16:0) + Phosphate  (cytosol)
   Genes: WP_057641971.1

45. Phosphatidylserine syntase (n-C16:0), EC 2.7.8.8
   CDP-1,2-dihexadecanoylglycerol + L-Serine -> CMP + H+ + Phosphatidylserine (dihexadecanoyl, n-C16:0)  (cytosol)
   Genes: WP_057641322.1

46. Phosphatidylserine decarboxylase (n-C16:0), EC 4.1.1.65
   H+ + Phosphatidylserine (dihexadecanoyl, n-C16:0) -> CO2 + Phosphatidylethanolamine (dihexadecanoyl, n-C16:0)  (cytosol)
   Genes: WP_057640864.1

47. Phosphatidate phosphatase (n-C16:0), EC 3.1.3.4
   H2O + 1,2-dihexadecanoyl-sn-glycerol 3-phosphate -> 1,2-Diacyl-sn-glycerol (dihexadecanoyl, n-C16:0) + Phosphate  (cytosol)
   Genes: WP_057641971.1

48. Diacylglycerol kinase (n-C16:0), EC 2.7.1.107
   1,2-Diacyl-sn-glycerol (dihexadecanoyl, n-C16:0) + ATP -> ADP + H+ + 1,2-dihexadecanoyl-sn-glycerol 3-phosphate  (cytosol)
   Genes: WP_057641114.1

49. Glycerol-3-phosphate acyltransferase (C16:1), EC 2.3.1.15
   Glycerol 3-phosphate + Cis-hexadec-9-enoyl-[acyl-carrier protein] (n-C16:1) -> 1-hexadec-9-enoyl-sn-glycerol 3-phosphate + Acyl carrier protein  (cytosol)
   Genes: WP_057640219.1

50. 1-hexadec-7-enoyl-sn-glycerol 3-phosphate O-acyltransferase (n-C16:1), EC 2.3.1.51
   1-hexadec-9-enoyl-sn-glycerol 3-phosphate + Cis-hexadec-9-enoyl-[acyl-carrier protein] (n-C16:1) -> Acyl carrier protein + 1,2-dihexadec-9-enoyl-sn-glycerol 3-phosphate  (cytosol)
   Genes: WP_057639529.1 or WP_057640965.1

51. CDP-diacylglycerol synthetase (n-C16:1), EC 2.7.7.41
   CTP + H+ + 1,2-dihexadec-9-enoyl-sn-glycerol 3-phosphate -> CDP-1,2-dihexadec-9-enoylglycerol + Diphosphate  (cytosol)
   Genes: WP_057640034.1

52. Phosphatidylglycerol synthase (n-C16:1), EC 2.7.8.5
   CDP-1,2-dihexadec-9-enoylglycerol + Glycerol 3-phosphate -> CMP + H+ + Phosphatidylglycerophosphate (dihexadec-9-enoyl, n-C16:1)  (cytosol)
   Genes: WP_057641666.1

53. Phosphatidylglycerol phosphate phosphatase (n-C16:1), EC 3.1.3.27
   H2O + Phosphatidylglycerophosphate (dihexadec-9-enoyl, n-C16:1) -> Phosphatidylglycerol (dihexadec-9-enoyl, n-C16:1) + Phosphate  (cytosol)
   Genes: WP_057641971.1

54. Phosphatidylserine syntase (n-C16:1), EC 2.7.8.8
   CDP-1,2-dihexadec-9-enoylglycerol + L-Serine -> CMP + H+ + Phosphatidylserine (dihexadec-9-enoyl, n-C16:1)  (cytosol)
   Genes: WP_057641322.1

55. Phosphatidylserine decarboxylase (n-C16:1), EC 4.1.1.65
   H+ + Phosphatidylserine (dihexadec-9-enoyl, n-C16:1) -> CO2 + Phosphatidylethanolamine (dihexadec-9enoyl, n-C16:1)  (cytosol)
   Genes: WP_057640864.1

56. Phosphatidate phosphatase (n-C16:1)
   H2O + 1,2-dihexadec-9-enoyl-sn-glycerol 3-phosphate -> 1,2-Diacyl-sn-glycerol (dihexadec-9-enoyl, n-C16:1) + Phosphate  (cytosol)
   Genes: WP_057641971.1

57. Diacylglycerol kinase (n-C16:1)
   1,2-Diacyl-sn-glycerol (dihexadec-9-enoyl, n-C16:1) + ATP -> ADP + H+ + 1,2-dihexadec-9-enoyl-sn-glycerol 3-phosphate  (cytosol)
   Genes: WP_057641114.1

58. Glycerol-3-phosphate acyltransferase (C18:0), EC 2.3.1.15
   Glycerol 3-phosphate + Octadecanoyl-ACP (n-C18:0ACP) -> 1-octadecanoyl-sn-glycerol 3-phosphate + Acyl carrier protein  (cytosol)
   Genes: WP_057640219.1

59. 1-octadecanoyl-sn-glycerol 3-phosphate O-acyltransferase (n-C18:0), EC 2.3.1.51
   1-octadecanoyl-sn-glycerol 3-phosphate + Octadecanoyl-ACP (n-C18:0ACP) -> Acyl carrier protein + 1,2-dioctadecanoyl-sn-glycerol 3-phosphate  (cytosol)
   Genes: WP_057639529.1 or WP_057640965.1

60. CDP-diacylglycerol synthetase (n-C18:0), EC 2.7.7.41
   CTP + H+ + 1,2-dioctadecanoyl-sn-glycerol 3-phosphate -> CDP-1,2-dioctadecanoylglycerol + Diphosphate  (cytosol)
   Genes: WP_057640034.1

61. Phosphatidylglycerol synthase (n-C18:0), EC 2.7.8.5
   CDP-1,2-dioctadecanoylglycerol + Glycerol 3-phosphate -> CMP + H+ + Phosphatidylglycerophosphate (dioctadecanoyl, n-C18:0)  (cytosol)
   Genes: WP_057641666.1

62. Phosphatidylglycerol phosphate phosphatase (n-C18:0), EC 3.1.3.27
   H2O + Phosphatidylglycerophosphate (dioctadecanoyl, n-C18:0) -> Phosphatidylglycerol (dioctadecanoyl, n-C18:0) + Phosphate  (cytosol)
   Genes: WP_057641971.1

63. Phosphatidylserine syntase (n-C18:0), EC 2.7.8.8
   CDP-1,2-dioctadecanoylglycerol + L-Serine -> CMP + H+ + Phosphatidylserine (dioctadecanoyl, n-C18:0)  (cytosol)
   Genes: WP_057641322.1

64. Phosphatidylserine decarboxylase (n-C18:0), EC 4.1.1.65
   H+ + Phosphatidylserine (dioctadecanoyl, n-C18:0) -> CO2 + Phosphatidylethanolamine (dioctadecanoyl, n-C18:0)  (cytosol)
   Genes: WP_057640864.1

65. Phosphatidate phosphatase (n-C18:0)
   H2O + 1,2-dioctadecanoyl-sn-glycerol 3-phosphate -> 1,2-Diacyl-sn-glycerol (dioctadecanoyl, n-C18:0) + Phosphate  (cytosol)
   Genes: WP_057641971.1

66. Diacylglycerol kinase (n-C18:0)
   1,2-Diacyl-sn-glycerol (dioctadecanoyl, n-C18:0) + ATP -> ADP + H+ + 1,2-dioctadecanoyl-sn-glycerol 3-phosphate  (cytosol)
   Genes: WP_057641114.1

67. Glycerol-3-phosphate acyltransferase (C18:1), EC 2.3.1.15
   Glycerol 3-phosphate + Cis-octadec-11-enoyl-[acyl-carrier protein] (n-C18:1) -> 1-octadec-11-enoyl-sn-glycerol 3-phosphate + Acyl carrier protein  (cytosol)
   Genes: WP_057640219.1

68. 1-octadec-7-enoyl-sn-glycerol 3-phosphate O-acyltransferase (n-C18:1), EC 2.3.1.51
   1-octadec-11-enoyl-sn-glycerol 3-phosphate + Cis-octadec-11-enoyl-[acyl-carrier protein] (n-C18:1) -> Acyl carrier protein + 1,2-dioctadec-11-enoyl-sn-glycerol 3-phosphate  (cytosol)
   Genes: WP_057639529.1 or WP_057640965.1

69. CDP-diacylglycerol synthetase (n-C18:1), EC 2.7.7.41
   CTP + H+ + 1,2-dioctadec-11-enoyl-sn-glycerol 3-phosphate -> CDP-1,2-dioctadec-11-enoylglycerol + Diphosphate  (cytosol)
   Genes: WP_057640034.1

70. Phosphatidylglycerol synthase (n-C18:1), EC 2.7.8.5
   CDP-1,2-dioctadec-11-enoylglycerol + Glycerol 3-phosphate -> CMP + H+ + Phosphatidylglycerophosphate (dioctadec-11-enoyl, n-C18:1)  (cytosol)
   Genes: WP_057641666.1

71. Phosphatidylglycerol phosphate phosphatase (n-C18:1), EC 3.1.3.27
   H2O + Phosphatidylglycerophosphate (dioctadec-11-enoyl, n-C18:1) -> Phosphatidylglycerol (dioctadec-11-enoyl, n-C18:1) + Phosphate  (cytosol)
   Genes: WP_057641971.1

72. Phosphatidylserine syntase (n-C18:1), EC 2.7.8.8
   CDP-1,2-dioctadec-11-enoylglycerol + L-Serine -> CMP + H+ + Phosphatidylserine (dioctadec-11-enoyl, n-C18:1)  (cytosol)
   Genes: WP_057641322.1

73. Phosphatidylserine decarboxylase (n-C18:1), EC 4.1.1.65
   H+ + Phosphatidylserine (dioctadec-11-enoyl, n-C18:1) -> CO2 + Phosphatidylethanolamine (dioctadec-11-enoyl, n-C18:1)  (cytosol)
   Genes: WP_057640864.1

74. Phosphatidate phosphatase (n-C18:1)
   H2O + 1,2-dioctadec-11-enoyl-sn-glycerol 3-phosphate -> 1,2-Diacyl-sn-glycerol (dioctadec-11-enoyl, n-C18:1) + Phosphate  (cytosol)
   Genes: WP_057641971.1

75. Diacylglycerol kinase (n-C18:1)
   1,2-Diacyl-sn-glycerol (dioctadec-11-enoyl, n-C18:1) + ATP -> ADP + H+ + 1,2-dioctadec-11-enoyl-sn-glycerol 3-phosphate  (cytosol)
   Genes: WP_057641114.1

76. Phosphatidylglycerol phosphate phosphatase (periplasm, n-C14:0), EC 3.1.3.27
   H2O + Phosphatidylglycerophosphate (didodecanoyl, n-C12:0) -> Phosphatidylglycerol (didodecanoyl, n-C12:0) + Phosphate  (periplasm)
   Genes: WP_057641971.1

77. Cardiolipin synthase (periplasmic, n-C12:0)
   2 Phosphatidylglycerol (didodecanoyl, n-C12:0) <-> Cardiolipin (tetradodecanoyl, n-C12:0) + Glycerol  (periplasm)
   Genes: WP_057639525.1 or WP_057640921.1

78. Cardiolipin hydrolase (periplasm, n-C12:0)
   Cardiolipin (tetradodecanoyl, n-C12:0) + H2O -> H+ + 1,2-didodecanoyl-sn-glycerol 3-phosphate + Phosphatidylglycerol (didodecanoyl, n-C12:0)  (periplasm)

79. Phospholipase A2 (phosphatidate, n-C12:0) (periplasm), EC 3.1.1.4
   H2O + 1,2-didodecanoyl-sn-glycerol 3-phosphate -> 1-dodecanoyl-sn-glycerol 3-phosphate + Dodecanoate (n-C12:0) + H+  (periplasm)
   Genes: WP_057640251.1

80. Lysophospholipase L1 (2-acylglycerophosphotidate, n-C12:0) (periplasm), EC 3.1.1.5
   1-dodecanoyl-sn-glycerol 3-phosphate + H2O -> Dodecanoate (n-C12:0) + Glycerol 3-phosphate + H+  (periplasm)

81. Phospholipase A1 (phosphatidylglycerol, n-C12:0) (periplasm)
   H2O + Phosphatidylglycerol (didodecanoyl, n-C12:0) -> 2-Acyl-sn-glycero-3-phosphoglycerol (n-C12:0) + Dodecanoate (n-C12:0) + H+  (periplasm)
   Genes: WP_057640251.1

82. Cardiolipin synthase (periplasmic, n-C14:0)
   2 Phosphatidylglycerol (ditetradecanoyl, n-C14:0) <-> Cardiolipin (tetratetradecanoyl, n-C14:0) + Glycerol  (periplasm)
   Genes: WP_057639525.1 or WP_057640921.1

83. Cardiolipin hydrolase (periplasm, n-C14:0)
   Cardiolipin (tetratetradecanoyl, n-C14:0) + H2O -> H+ + 1,2-ditetradecanoyl-sn-glycerol 3-phosphate + Phosphatidylglycerol (ditetradecanoyl, n-C14:0)  (periplasm)

84. Phosphatidate phosphatase (periplasmic, n-C14:0)
   H2O + 1,2-ditetradecanoyl-sn-glycerol 3-phosphate -> 1,2-Diacyl-sn-glycerol (ditetradecanoyl, n-C14:0) + Phosphate  (periplasm)
   Genes: WP_057641971.1

85. Phospholipase A2 (phosphatidate, n-C14:0) (periplasm), EC 3.1.1.4
   H2O + 1,2-ditetradecanoyl-sn-glycerol 3-phosphate -> 1-tetradecanoyl-sn-glycerol 3-phosphate + H+ + Tetradecanoate (n-C14:0)  (periplasm)
   Genes: WP_057640251.1

86. Lysophospholipase L1 (2-acylglycerophosphotidate, n-C14:0) (periplasm), EC 3.1.1.5
   1-tetradecanoyl-sn-glycerol 3-phosphate + H2O -> Glycerol 3-phosphate + H+ + Tetradecanoate (n-C14:0)  (periplasm)

87. Phospholipase A1 (phosphatidylglycerol, n-C14:0) (periplasm)
   H2O + Phosphatidylglycerol (ditetradecanoyl, n-C14:0) -> 2-Acyl-sn-glycero-3-phosphoglycerol (n-C14:0) + H+ + Tetradecanoate (n-C14:0)  (periplasm)
   Genes: WP_057640251.1

88. Cardiolipin synthase (periplasmic, n-C14:1)
   2 Phosphatidylglycerol (ditetradec-7-enoyl, n-C14:1) <-> Cardiolipin (tetratetradec-7-enoyl, n-C14:1) + Glycerol  (periplasm)
   Genes: WP_057639525.1 or WP_057640921.1

89. Cardiolipin hydrolase (periplasm, n-C14:1)
   Cardiolipin (tetratetradec-7-enoyl, n-C14:1) + H2O -> H+ + 1,2-ditetradec-7-enoyl-sn-glycerol 3-phosphate + Phosphatidylglycerol (ditetradec-7-enoyl, n-C14:1)  (periplasm)

90. Phosphatidate phosphatase (periplasmic, n-C14:1)
   H2O + 1,2-ditetradec-7-enoyl-sn-glycerol 3-phosphate -> 1,2-Diacyl-sn-glycerol (ditetradec-7-enoyl, n-C14:1) + Phosphate  (periplasm)
   Genes: WP_057641971.1

91. Phospholipase A2 (phosphatidate, n-C14:1) (periplasm), EC 3.1.1.4
   H2O + 1,2-ditetradec-7-enoyl-sn-glycerol 3-phosphate -> 1-tetradec-7-enoyl-sn-glycerol 3-phosphate + H+ + Tetradecenoate (n-C14:1)  (periplasm)
   Genes: WP_057640251.1

92. Lysophospholipase L1 (2-acylglycerophosphotidate, n-C14:1) (periplasm), EC 3.1.1.5
   1-tetradec-7-enoyl-sn-glycerol 3-phosphate + H2O -> Glycerol 3-phosphate + H+ + Tetradecenoate (n-C14:1)  (periplasm)

93. Phospholipase A1 (phosphatidylglycerol, n-C14:1) (periplasm)
   H2O + Phosphatidylglycerol (ditetradec-7-enoyl, n-C14:1) -> 2-Acyl-sn-glycero-3-phosphoglycerol (n-C14:1) + H+ + Tetradecenoate (n-C14:1)  (periplasm)
   Genes: WP_057640251.1

94. Cardiolipin synthase (periplasmic, n-C16:0)
   2 Phosphatidylglycerol (dihexadecanoyl, n-C16:0) <-> Cardiolipin (tetrahexadecanoyl, n-C16:0) + Glycerol  (periplasm)
   Genes: WP_057639525.1 or WP_057640921.1

95. Cardiolipin hydrolase (periplasm, n-C16:0)
   Cardiolipin (tetrahexadecanoyl, n-C16:0) + H2O -> H+ + 1,2-dihexadecanoyl-sn-glycerol 3-phosphate + Phosphatidylglycerol (dihexadecanoyl, n-C16:0)  (periplasm)

96. Phospholipase A2 (phosphatidate, n-C16:0) (periplasm), EC 3.1.1.4
   H2O + 1,2-dihexadecanoyl-sn-glycerol 3-phosphate -> 1-hexadecanoyl-sn-glycerol 3-phosphate + H+ + Hexadecanoate (n-C16:0)  (periplasm)
   Genes: WP_057640251.1

97. Lysophospholipase L1 (2-acylglycerophosphotidate, n-C16:0) (periplasm), EC 3.1.1.5
   1-hexadecanoyl-sn-glycerol 3-phosphate + H2O -> Glycerol 3-phosphate + H+ + Hexadecanoate (n-C16:0)  (periplasm)

98. Phospholipase A1 (phosphatidylglycerol, n-C16:0) (periplasm)
   H2O + Phosphatidylglycerol (dihexadecanoyl, n-C16:0) -> 2-Acyl-sn-glycero-3-phosphoglycerol (n-C16:0) + H+ + Hexadecanoate (n-C16:0)  (periplasm)
   Genes: WP_057640251.1

99. Cardiolipin synthase (periplasmic, n-C16:1)
   2 Phosphatidylglycerol (dihexadec-9-enoyl, n-C16:1) <-> Cardiolipin (tetrahexadec-9-enoyl, n-C16:1) + Glycerol  (periplasm)
   Genes: WP_057639525.1 or WP_057640921.1

100. Cardiolipin hydrolase (periplasm, n-C16:1)
   Cardiolipin (tetrahexadec-9-enoyl, n-C16:1) + H2O -> H+ + 1,2-dihexadec-9-enoyl-sn-glycerol 3-phosphate + Phosphatidylglycerol (dihexadec-9-enoyl, n-C16:1)  (periplasm)

101. Phospholipase A2 (phosphatidate, n-C16:1) (periplasm)
   H2O + 1,2-dihexadec-9-enoyl-sn-glycerol 3-phosphate -> 1-hexadec-9-enoyl-sn-glycerol 3-phosphate + H+ + Hexadecenoate (n-C16:1)  (periplasm)
   Genes: WP_057640251.1

102. Lysophospholipase L1 (2-acylglycerophosphotidate, n-C16:1) (periplasm)
   1-hexadec-9-enoyl-sn-glycerol 3-phosphate + H2O -> Glycerol 3-phosphate + H+ + Hexadecenoate (n-C16:1)  (periplasm)

103. Phospholipase A1 (phosphatidylglycerol, n-C16:1) (periplasm)
   H2O + Phosphatidylglycerol (dihexadec-9-enoyl, n-C16:1) -> 2-Acyl-sn-glycero-3-phosphoglycerol (n-C16:1) + H+ + Hexadecenoate (n-C16:1)  (periplasm)
   Genes: WP_057640251.1

104. Cardiolipin synthase (periplasmic, n-C18:0)
   2 Phosphatidylglycerol (dioctadecanoyl, n-C18:0) <-> Cardiolipin (tetraoctadecanoyl, n-C18:0) + Glycerol  (periplasm)
   Genes: WP_057639525.1 or WP_057640921.1

105. Cardiolipin hydrolase (periplasm, n-C18:0)
   Cardiolipin (tetraoctadecanoyl, n-C18:0) + H2O -> H+ + 1,2-dioctadecanoyl-sn-glycerol 3-phosphate + Phosphatidylglycerol (dioctadecanoyl, n-C18:0)  (periplasm)

106. Phospholipase A2 (phosphatidate, n-C18:0) (periplasm), EC 3.1.1.4
   H2O + 1,2-dioctadecanoyl-sn-glycerol 3-phosphate -> 1-octadecanoyl-sn-glycerol 3-phosphate + H+ + Octadecanoate (n-C18:0)  (periplasm)
   Genes: WP_057640251.1

107. Lysophospholipase L1 (2-acylglycerophosphotidate, n-C18:0) (periplasm), EC 3.1.1.5
   1-octadecanoyl-sn-glycerol 3-phosphate + H2O -> Glycerol 3-phosphate + H+ + Octadecanoate (n-C18:0)  (periplasm)

108. Phospholipase A1 (phosphatidylglycerol, n-C18:0) (periplasm)
   H2O + Phosphatidylglycerol (dioctadecanoyl, n-C18:0) -> 2-Acyl-sn-glycero-3-phosphoglycerol (n-C18:0) + H+ + Octadecanoate (n-C18:0)  (periplasm)
   Genes: WP_057640251.1

109. Cardiolipin synthase (periplasmic, n-C18:1)
   2 Phosphatidylglycerol (dioctadec-11-enoyl, n-C18:1) <-> Cardiolipin (tetraoctadec-11-enoyl, n-C18:1) + Glycerol  (periplasm)
   Genes: WP_057639525.1 or WP_057640921.1

110. Cardiolipin hydrolase (periplasm, n-C18:1)
   Cardiolipin (tetraoctadec-11-enoyl, n-C18:1) + H2O -> H+ + 1,2-dioctadec-11-enoyl-sn-glycerol 3-phosphate + Phosphatidylglycerol (dioctadec-11-enoyl, n-C18:1)  (periplasm)

111. Phosphatidate phosphatase (periplasmic, n-C18:1)
   H2O + 1,2-dioctadec-11-enoyl-sn-glycerol 3-phosphate -> 1,2-Diacyl-sn-glycerol (dioctadec-11-enoyl, n-C18:1) + Phosphate  (periplasm)
   Genes: WP_057641971.1

112. Phospholipase A2 (phosphatidate, n-C18:1) (periplasm)
   H2O + 1,2-dioctadec-11-enoyl-sn-glycerol 3-phosphate -> 1-octadec-11-enoyl-sn-glycerol 3-phosphate + H+ + Octadecenoate (n-C18:1)  (periplasm)
   Genes: WP_057640251.1

113. Lysophospholipase L1 (2-acylglycerophosphotidate, n-C18:1) (periplasm)
   1-octadec-11-enoyl-sn-glycerol 3-phosphate + H2O -> Glycerol 3-phosphate + H+ + Octadecenoate (n-C18:1)  (periplasm)

114. Phospholipase A1 (phosphatidylglycerol, n-C18:1) (periplasm)
   H2O + Phosphatidylglycerol (dioctadec-11-enoyl, n-C18:1) -> 2-Acyl-sn-glycero-3-phosphoglycerol (n-C18:1) + H+ + Octadecenoate (n-C18:1)  (periplasm)
   Genes: WP_057640251.1

115. Phosphatidylglycerol phosphate phosphatase (periplasm, n-C14:0)
   H2O + Phosphatidylglycerophosphate (ditetradecanoyl, n-C14:0) -> Phosphatidylglycerol (ditetradecanoyl, n-C14:0) + Phosphate  (periplasm)
   Genes: WP_057641971.1

116. Phosphatidylglycerol phosphate phosphatase (periplasm, n-C14:1)
   H2O + Phosphatidylglycerophosphate (ditetradec-7-enoyl, n-C14:1) -> Phosphatidylglycerol (ditetradec-7-enoyl, n-C14:1) + Phosphate  (periplasm)
   Genes: WP_057641971.1

117. Phosphatidylglycerol phosphate phosphatase (periplasm, n-C16:0), EC 3.1.3.27
   H2O + Phosphatidylglycerophosphate (dihexadecanoyl, n-C16:0) -> Phosphatidylglycerol (dihexadecanoyl, n-C16:0) + Phosphate  (periplasm)
   Genes: WP_057641971.1

118. Phosphatidylglycerol phosphate phosphatase (periplasm, n-C16:1), EC 3.1.3.27
   H2O + Phosphatidylglycerophosphate (dihexadec-9-enoyl, n-C16:1) -> Phosphatidylglycerol (dihexadec-9-enoyl, n-C16:1) + Phosphate  (periplasm)
   Genes: WP_057641971.1

119. Phosphatidylglycerol phosphate phosphatase (periplasm, n-C18:0), EC 3.1.3.27
   H2O + Phosphatidylglycerophosphate (dioctadecanoyl, n-C18:0) -> Phosphatidylglycerol (dioctadecanoyl, n-C18:0) + Phosphate  (periplasm)
   Genes: WP_057641971.1

120. Phosphatidylglycerol phosphate phosphatase (periplasm, n-C18:1), EC 3.1.3.27
   H2O + Phosphatidylglycerophosphate (dioctadec-11-enoyl, n-C18:1) -> Phosphatidylglycerol (dioctadec-11-enoyl, n-C18:1) + Phosphate  (periplasm)
   Genes: WP_057641971.1

121. Phospholipase A1 (phosphatidylethanolamine, n-C12:0) (periplasm)
   H2O + Phosphatidylethanolamine (didodecanoyl, n-C12:0) -> 2-Acyl-sn-glycero-3-phosphoethanolamine (n-C12:0) + Dodecanoate (n-C12:0) + H+  (periplasm)
   Genes: WP_057640251.1

122. Phospholipase A1 (phosphatidylethanolamine, n-C14:0) (periplasm)
   H2O + Phosphatidylethanolamine (ditetradecanoyl, n-C14:0) -> 2-Acyl-sn-glycero-3-phosphoethanolamine (n-C14:0) + H+ + Tetradecanoate (n-C14:0)  (periplasm)
   Genes: WP_057640251.1

123. Phospholipase A1 (phosphatidylethanolamine, n-C14:1) (periplasm)
   H2O + Phosphatidylethanolamine (ditetradec-7-enoyl, n-C14:1) -> 2-Acyl-sn-glycero-3-phosphoethanolamine (n-C14:1) + H+ + Tetradecenoate (n-C14:1)  (periplasm)
   Genes: WP_057640251.1

124. Phospholipase A1 (phosphatidylethanolamine, n-C16:0) (periplasm), EC 3.1.1.32
   H2O + Phosphatidylethanolamine (dihexadecanoyl, n-C16:0) -> 2-Acyl-sn-glycero-3-phosphoethanolamine (n-C16:0) + H+ + Hexadecanoate (n-C16:0)  (periplasm)
   Genes: WP_057640251.1

125. Phospholipase A1 (phosphatidylethanolamine, n-C16:1) (periplasm)
   H2O + Phosphatidylethanolamine (dihexadec-9enoyl, n-C16:1) -> 2-Acyl-sn-glycero-3-phosphoethanolamine (n-C16:1) + H+ + Hexadecenoate (n-C16:1)  (periplasm)
   Genes: WP_057640251.1

126. Phospholipase A1 (phosphatidylethanolamine, n-C18:0) (periplasm), EC 3.1.1.32
   H2O + Phosphatidylethanolamine (dioctadecanoyl, n-C18:0) -> 2-Acyl-sn-glycero-3-phosphoethanolamine (n-C18:0) + H+ + Octadecanoate (n-C18:0)  (periplasm)
   Genes: WP_057640251.1

127. Phospholipase A1 (phosphatidylethanolamine, n-C18:1) (periplasm)
   H2O + Phosphatidylethanolamine (dioctadec-11-enoyl, n-C18:1) -> 2-Acyl-sn-glycero-3-phosphoethanolamine (n-C18:1) + H+ + Octadecenoate (n-C18:1)  (periplasm)
   Genes: WP_057640251.1

128. Phospholipase A2 (phosphatidylethanolamine, n-C12:0) (periplasm)
   H2O + Phosphatidylethanolamine (didodecanoyl, n-C12:0) -> 1-Acyl-sn-glycero-3-phosphoethanolamine (n-C12:0) + Dodecanoate (n-C12:0) + H+  (periplasm)
   Genes: WP_057640251.1

129. Lysophospholipase L1 (2-acylglycerophosphoethanolamine, n-C12:0) (periplasm)
   1-Acyl-sn-glycero-3-phosphoethanolamine (n-C12:0) + H2O -> Dodecanoate (n-C12:0) + Sn-Glycero-3-phosphoethanolamine + H+  (periplasm)

130. Phospholipase A2 (phosphatidylethanolamine, n-C16:0) (periplasm)
   H2O + Phosphatidylethanolamine (dihexadecanoyl, n-C16:0) -> 1-Acyl-sn-glycero-3-phosphoethanolamine (n-C16:0) + H+ + Hexadecanoate (n-C16:0)  (periplasm)
   Genes: WP_057640251.1

131. Lysophospholipase L1 (2-acylglycerophosphoethanolamine, n-C16:0) (periplasm)
   1-Acyl-sn-glycero-3-phosphoethanolamine (n-C16:0) + H2O -> Sn-Glycero-3-phosphoethanolamine + H+ + Hexadecanoate (n-C16:0)  (periplasm)

132. Phospholipase A2 (phosphatidylethanolamine, n-C18:0) (periplasm)
   H2O + Phosphatidylethanolamine (dioctadecanoyl, n-C18:0) -> 1-Acyl-sn-glycero-3-phosphoethanolamine (n-C18:0) + H+ + Octadecanoate (n-C18:0)  (periplasm)
   Genes: WP_057640251.1

133. Lysophospholipase L1 (2-acylglycerophosphoethanolamine, n-C18:0) (periplasm)
   1-Acyl-sn-glycero-3-phosphoethanolamine (n-C18:0) + H2O -> Sn-Glycero-3-phosphoethanolamine + H+ + Octadecanoate (n-C18:0)  (periplasm)